A KEGG organism pathway
Organism: Erwinia sp. E602 (Prokaryotes > Bacteria > Enterobacteria > Erwinia)
Derived from the reference map by orthology, which does not show that the pathway is active here.

Reactions:
  Propenoyl-CoA <=> 3-Hydroxypropionyl-CoA. 3-Hydroxypropionyl-CoA <=> Propenoyl-CoA + H2O (R03045, EC 4.2.1.17). Catalysed by 3-hydroxyacyl-CoA dehydrogenase / enoyl-CoA hydratase / 3-hydroxybutyryl-CoA epimerase: fadJ (GKQ23_07940); 3-hydroxyacyl-CoA dehydrogenase / enoyl-CoA hydratase / 3-hydroxybutyryl-CoA epimerase / enoyl-CoA isomerase: fadB (GKQ23_22295).
  3-Oxopropanoate => Acetyl-CoA. 3-Oxopropanoate + CoA + NAD+ <=> Acetyl-CoA + CO2 + NADH + H+ (R00705, EC 1.2.1.18, 1.2.1.27). Catalysed by malonate-semialdehyde dehydrogenase (acetylating) / methylmalonate-semialdehyde dehydrogenase: mmsA (GKQ23_02470).
  3-Oxopropanoate => Acetyl-CoA. 3-Oxopropanoate + CoA + NADP+ <=> Acetyl-CoA + CO2 + NADPH + H+ (R00706, EC 1.2.1.18). Catalysed by malonate-semialdehyde dehydrogenase (acetylating) / methylmalonate-semialdehyde dehydrogenase: mmsA.
  (Z)-But-2-ene-1,2,3-tricarboxylate <=> (2S,3R)-3-Hydroxybutane-1,2,3-tricarboxylate. (2S,3R)-3-Hydroxybutane-1,2,3-tricarboxylate <=> (Z)-But-2-ene-1,2,3-tricarboxylate + H2O (R04425, EC 4.2.1.99). Catalysed by aconitate hydratase 2 / 2-methylisocitrate dehydratase: acnB (GKQ23_19685); aconitate hydratase A / 2-methylisocitrate dehydratase: acnA (GKQ23_12795).
  (2S,3R)-3-Hydroxybutane-1,2,3-tricarboxylate <=> Succinate. (2S,3R)-3-Hydroxybutane-1,2,3-tricarboxylate <=> Pyruvate + Succinate (R00409, EC 4.1.3.30). Catalysed by isocitrate/methylisocitrate lyase: aceA (GKQ23_22045).
  Propanoyl-CoA <=> Propionyladenylate. Propionyladenylate + CoA <=> AMP + Propanoyl-CoA (R00926, EC 6.2.1.1). Catalysed by acetyl-CoA synthetase: acs (GKQ23_21670).
  Propionyladenylate <=> Propanoate. ATP + Propanoate <=> Diphosphate + Propionyladenylate (R01354, EC 6.2.1.1). Catalysed by acetyl-CoA synthetase: acs.
  Propanoyl phosphate <=> Propanoyl-CoA. Propanoyl-CoA + Orthophosphate <=> Propanoyl phosphate + CoA (R00921, EC 2.3.1.8). Catalysed by phosphate acetyltransferase: GKQ23_08235.
  2-Oxobutanoate <=> Propanoyl-CoA. 2-Oxobutanoate + CoA <=> Propanoyl-CoA + Formate (R06987, EC 2.3.1.54). Catalysed by formate C-acetyltransferase: pflB (GKQ23_16305).
  Enzyme N6-(dihydrolipoyl)lysine => Enzyme N6-(lipoyl)lysine. Enzyme N6-(dihydrolipoyl)lysine + NAD+ <=> Enzyme N6-(lipoyl)lysine + NADH + H+ (R07618, EC 1.8.1.4). Catalysed by dihydrolipoyl dehydrogenase: lpdA (GKQ23_19740).
  Propanoate <=> Propanoyl phosphate. ATP + Propanoate <=> ADP + Propanoyl phosphate (R01353, EC 2.7.2.1). Catalysed by acetate kinase: GKQ23_08240.
  Propenoyl-CoA => Propanoyl-CoA. Propanoyl-CoA + NADP+ <=> Propenoyl-CoA + NADPH + H+ (R00919, EC 1.3.1.-). Catalysed by acrylyl-CoA reductase (NADPH): GKQ23_00770.
  3-Oxopropanoate <=> beta-Alanine. L-Alanine + 3-Oxopropanoate <=> Pyruvate + beta-Alanine (R00907, EC 2.6.1.18). Catalysed by beta-alanine--pyruvate transaminase: GKQ23_04775.
  beta-Alanine <=> 3-Oxopropanoate. beta-Alanine + 2-Oxoglutarate <=> 3-Oxopropanoate + L-Glutamate (R00908, EC 2.6.1.19). Catalysed by 4-aminobutyrate aminotransferase: GKQ23_08180; 4-aminobutyrate aminotransferase / (S)-3-amino-2-methylpropionate transaminase / 5-aminovalerate transaminase: gabT (GKQ23_09830), GKQ23_17700.
  Acetyl-CoA => Malonyl-CoA. ATP + Acetyl-CoA + HCO3- <=> ADP + Orthophosphate + Malonyl-CoA (R00742, EC 6.4.1.2). Catalysed by acetyl-CoA carboxylase, biotin carboxylase subunit: accC (GKQ23_03495); acetyl-CoA carboxylase carboxyl transferase subunit alpha: accA (GKQ23_19345); acetyl-CoA carboxylase carboxyl transferase subunit beta: accD (GKQ23_08095).
  (S)-Methylmalonate semialdehyde => Propanoyl-CoA. (S)-Methylmalonate semialdehyde + CoA + NAD+ <=> Propanoyl-CoA + CO2 + NADH + H+ (R00935, EC 1.2.1.27). Catalysed by malonate-semialdehyde dehydrogenase (acetylating) / methylmalonate-semialdehyde dehydrogenase: mmsA.
  Succinate <=> Succinyl-CoA. ATP + Succinate + CoA <=> ADP + Orthophosphate + Succinyl-CoA (R00405, EC 6.2.1.5). Catalysed by succinyl-CoA synthetase alpha subunit: sucD (GKQ23_17320); succinyl-CoA synthetase beta subunit: sucC (GKQ23_17325).
  Glycerone phosphate => Methylglyoxal. Glycerone phosphate <=> Methylglyoxal + Orthophosphate (R01016, EC 4.2.3.3). Catalysed by methylglyoxal synthase: GKQ23_16060.
  Methylglyoxal => Hydroxyacetone. Methylglyoxal + NADPH + H+ <=> Hydroxyacetone + NADP+ (R02528, EC 1.1.1.-). Catalysed by NADP-dependent alcohol dehydrogenase: GKQ23_04440.

Name of this pathway: Propanoate metabolism - Erwinia sp. E602
KEGG pathway erwe00640
Class: Metabolism > Carbohydrate metabolism
